Protein lipoylation via exogenous pathway in Salicibibacter kimchii

Class: Protein modification. Proteins placed by automatic annotation (unreviewed entries).

Sub-pathway: protein N(6)-(lipoyl)lysine from lipoate
Step 1 of 2: lipoate--protein ligase (EC 6.3.1.20). Genes: DT065_17555 (A0A345C333)
  L-lysyl-[lipoyl-carrier protein] + (R)-lipoate + ATP = N(6)-[(R)-lipoyl]-L-lysyl-[lipoyl-carrier protein] + AMP + diphosphate + H(+) [RHEA:49288]
